Cryptococcus neoformans var. grubii KN99

Carbohydrate-active enzymes of this genome, by CAZy family (locus or protein name [GenBank protein]).
Taxonomy ID: 178876
Lineage: cellular organisms; Eukaryota; Opisthokonta; Fungi; Dikarya; Basidiomycota; Agaricomycotina; Tremellomycetes; Tremellales; Cryptococcaceae; Cryptococcus; Cryptococcus neoformans species complex; Cryptococcus neoformans
Glycoside Hydrolases (GH) in 105 proteins; GlycosylTransferases (GT) in 73 proteins; Polysaccharide Lyases (PL) in 7 proteins; Carbohydrate Esterases (CE) in 5 proteins; Auxiliary Activitys (AA) in 14 proteins; Carbohydrate-Binding Modules (CBM) in 15 proteins

GH3 (7): CKF44_006242 [AUB28642.1]; CKF44_006555 [AUB28031.1]; CKF44_006208 [AUB23806.1]; CKF44_002326 (fragment) [AUB23712.1]; CKF44_004813 [AUB28992.1]; CKF44_006651 (fragment) [AUB26217.1]; CKF44_006212 (fragment) [AUB23815.1]
GH5 (9): CKF44_000834 (fragment) [AUB24953.1]; CKF44_000537 [AUB22216.1]; CKF44_005183 [AUB25961.1]; CKF44_005217 [AUB26004.1]; CKF44_004606 [AUB24055.1]; CKF44_000313 [AUB21944.1]; CKF44_005075 [AUB29314.1]; CKF44_005031 [AUB29264.1]; CKF44_002007 [AUB25420.1]
GH9 (1): CKF44_004854 [AUB29047.1]
GH13 (9): CKF44_001733 [AUB28238.1]; CKF44_001971 [AUB25461.1]; CKF44_004716 (fragment) [AUB24185.1]; CKF44_001733 (fragment) [AUB28239.1]; CKF44_005606 [AUB28649.1]; CKF44_004716 [AUB24184.1]; CKF44_002799 [AUB26281.1]; CKF44_005321 [AUB26127.1]; CKF44_000113 [AUB21666.1]
GH13+GH133 (1): CKF44_004380 [AUB27346.1]
GH13+GT5 (2): CKF44_002774 [AUB26252.1]; CKF44_002774 [AUB26251.1]
GH15 (2): CKF44_002044 [AUB25359.1]; CKF44_004552 [AUB23983.1]
GH16 (13): CKF44_004377 [AUB27350.1]; CKF44_006125 [AUB24331.1]; CKF44_002538 [AUB23409.1]; CKF44_006902 [AUB24167.1]; CKF44_005229 [AUB26017.1]; CKF44_004898 [AUB29100.1]; CKF44_004060 [AUB27240.1]; CKF44_000796 [AUB25004.1]; CKF44_005413 (fragment) [AUB28389.1]; CKF44_000810 [AUB24982.1]; CKF44_006122 [AUB24334.1]; CKF44_004375 [AUB27352.1]; CKF44_005413 (fragment) [AUB28390.1]
GH17 (1): CKF44_005671 [AUB28743.1]
GH18 (4): CKF44_002336 [AUB23701.1]; CKF44_003809 [AUB26950.1]; CKF44_003047 [AUB26577.1]; CKF44_002109 [AUB25287.1]
GH20 (1): CKF44_005961 [AUB25806.1]
GH23 (1): CKF44_004362 [AUB27369.1]
GH28 (1): CKF44_001571 [AUB28044.1]
GH31 (3): CKF44_003608 [AUB23087.1]; CKF44_004911 [AUB29114.1]; CKF44_001474 [AUB27924.1]
GH32 (1): CKF44_006201 [AUB23796.1]
GH33 (1): CKF44_002026 [AUB25393.1]
GH36 (1): CKF44_005424 [AUB28404.1]
GH37 (2): CKF44_003146 [AUB26705.1]; CKF44_003376 [AUB22814.1]
GH38 (1): CKF44_000606 [AUB22302.1]
GH47 (3): CKF44_002885 [AUB26389.1]; CKF44_001778 [AUB28289.1]; CKF44_001866 [AUB25576.1]
GH51 (2): CKF44_004785 [AUB28950.1]; CKF44_05337 [AUB28951.1]
GH71 (5): CKF44_005743 [AUB28825.1]; CKF44_000939 [AUB24825.1]; CKF44_000939 [AUB24826.1]; CKF44_006677 [AUB26644.1]; CKF44_002528 [AUB23423.1]
GH72+CBM43 (1): CKF44_005818 [AUB28916.1]
GH78 (3): CKF44_003666 [AUB23154.1]; CKF44_003187 [AUB26756.1]; CKF44_002325 [AUB23713.1]
GH79 (4): CKF44_005466 [AUB28458.1]; CKF44_003934 [AUB27087.1]; CKF44_004453 [AUB23863.1]; CKF44_04394 [AUB27108.1]
GH88 (3): CKF44_005374 [AUB28341.1]; CKF44_005374 (fragment) [AUB28342.1]; CKF44_004774 (fragment) [AUB24269.1]
GH92 (1): CKF44_004032 [AUB27210.1]
GH105 (1): CKF44_000754 [AUB22466.1]
GH106 (1): CKF44_001847 [AUB25597.1]
GH114 (1): CKF44_003065 [AUB26602.1]
GH115 (1): CKF44_004477 [AUB23891.1]
GH128 (7): CKF44_002352 [AUB23634.1]; CKF44_004452 [AUB23857.1]; CKF44_003441 [AUB22891.1]; CKF44_002353 [AUB23633.1]; CKF44_000202 [AUB21807.1]; CKF44_001989 [AUB25440.1]; CKF44_04963 [AUB23858.1]
GH152 (3): CKF44_02497 [AUB25131.1]; CKF44_02497 [AUB25130.1]; CKF44_05924 [AUB26138.1]
GH154 (1): CKF44_001573 [AUB28048.1]
GHnc (3): CKF44_001864 [AUB25579.1]; CKF44_003903 [AUB27053.1]; CKF44_004433 [AUB23835.1]
GT1 (6): CKF44_002892 [AUB26397.1]; CKF44_002786 [AUB26266.1]; CKF44_002515 [AUB23442.1]; CKF44_003637 [AUB23121.1]; CKF44_003288 [AUB22698.1]; CKF44_002892 [AUB26396.1]
GT2 (10): CKF44_005806 [AUB28903.1]; CKF44_006464 [AUB23166.1]; CKF44_002965 [AUB26480.1]; CKF44_002755 [AUB26229.1]; CKF44_005008 [AUB29234.1]; CKF44_000472 [AUB22134.1]; CKF44_003881 [AUB27030.1]; CKF44_005232 [AUB26020.1]; CKF44_001999 [AUB25429.1]; CKF44_003349 [AUB22775.1]
GT3 (1): CKF44_04621 / CKF44_004139 (Gsy1) [AUB27626.1]
GT4 (5): CKF44_000978 [AUB24781.1]; CKF44_002767 [AUB26242.1]; CKF44_000821 [AUB24969.1]; CKF44_004097 [AUB27679.1]; CKF44_005597 [AUB28624.1]
GT8 (6): CKF44_002475 [AUB23492.1]; CKF44_004649 [AUB24108.1]; CKF44_004653 [AUB24113.1]; glycogenin (Glg1; CKF44_05293; CKF44_004744) [AUB24225.1]; CKF44_004871 [AUB29069.1]; CKF44_004653 [AUB24114.1]
GT15 (1): CKF44_003417 [AUB22862.1]
GT20 (2): CKF44_003359 [AUB22789.1]; CKF44_004743 [AUB24224.1]
GT21 (1): CKF44_005010 [AUB29236.1]
GT22 (4): CKF44_002569 [AUB23376.1]; CKF44_002405 [AUB23570.1]; CKF44_005291 [AUB26094.1]; CKF44_006488 (fragment) [AUB23605.1]
GT24 (1): CKF44_003250 [AUB22656.1]
GT31 (3): CKF44_001235 [AUB24466.1]; CKF44_006195 [AUB23790.1]; CKF44_000924 [AUB24845.1]
GT32 (5): CKF44_006806 [AUB28991.1]; CKF44_000149 (fragment) [AUB21707.1]; CKF44_001081 [AUB24663.1]; CKF44_000651 [AUB22355.1]; CKF44_005250 [AUB26041.1]
GT33 (1): CKF44_000599 [AUB22294.1]
GT35 (1): CKF44_005968 [AUB25813.1]
GT39 (3): CKF44_004270 [AUB27480.1]; CKF44_006124 [AUB24332.1]; CKF44_000870 [AUB24907.1]
GT47 (1): CKF44_003107 [AUB26654.1]
GT48 (1): CKF44_005825 [AUB28924.1]
GT50 (1): CKF44_003440 [AUB22890.1]
GT58 (1): CKF44_004610 [AUB24060.1]
GT66 (1): CKF44_003924 [AUB27077.1]
GT69 (3): CKF44_000631 [AUB22329.1]; CKF44_005399 [AUB28373.1]; CKF44_002811 [AUB26295.1]
GT71 (2): CKF44_000775 [AUB25032.1]; CKF44_006075 [AUB22503.1]
GT76 (1): CKF44_002549 [AUB23397.1]
GT90 (6): CKF44_003335 [AUB22757.1]; CKF44_006514 [AUB23670.1]; CKF44_006103 [AUB24364.1]; CKF44_004615 [AUB24066.1]; CKF44_001141 (fragment) [AUB24585.1]; CKF44_001027 [AUB24727.1]
GT139 (2): CKF44_ 02199 / CKF44_001981 (Goe1) [AUB25451.1]; CKF44_000120 [AUB21674.1]
GTnc (2): CKF44_003992 [AUB27156.1]; CKF44_001343 [AUB27775.1]
PL4 (1): CKF44_005898 [AUB25736.1]
PL14 (2): CKF44_003933 [AUB27086.1]; CKF44_003048 [AUB26578.1]
PL35 (1): CKF44_001651 [AUB28150.1]
PL38 (3): CKF44_00164 [AUB21714.1]; CKF44_05168 (fragment) [AUB24090.1]; CKF44_05168 (fragment) [AUB24091.1]
CE4 (4): CKF44_005213 [AUB26000.1]; CKF44_001092 [AUB24650.1]; CKF44_005630 [AUB28683.1]; CKF44_001101 [AUB24639.1]
CE9 (1): CKF44_005544 [AUB28563.1]
AA1 (5): CKF44_006799 [AUB27692.1]; CKF44_005591 [AUB28618.1]; CKF44_003096 [AUB26639.1]; CKF44_002628 [AUB23306.1]; CKF44_003095 [AUB26637.1]
AA3 (2): CKF44_004710 [AUB24176.1]; CKF44_005447 [AUB28435.1]
AA5 (3): CKF44_001816 [AUB25635.1]; CKF44_005149 [AUB25915.1]; CKF44_000343 [AUB21983.1]
AA6 (2): CKF44_003527 [AUB22996.1]; CKF44_003517 [AUB22982.1]
AA9 (1): CKF44_000522 [AUB22195.1]
AA11 (1): CKF44_003040 [AUB26569.1]
CBM13 (4): CKF44_000508 [AUB22179.1]; CKF44_002384 [AUB23598.1]; CKF44_000509 [AUB22180.1]; CKF44_004391 [AUB27334.1]
CBM13+GH5 (1): CKF44_000704 [AUB22412.1]
CBM18+GH16 (1): CKF44_000517 [AUB22189.1]
CBM21 (2): CKF44_002934 [AUB26447.1]; CKF44_006578 [AUB25227.1]
CBM48 (3): CKF44_005866 [AUB25695.1]; CKF44_002662 [AUB23269.1]; CKF44_002662 [AUB23268.1]
CBM48+GH13 (1): CKF44_000329 (Glc3) [AUB21968.1]
CBM50 (1): CKF44_003797 [AUB26937.1]
CBM50+CBM50 (1): CKF44_004951 [AUB29172.1]